Aromatic amino acid biosynthesis in Fermentimonas caenicola

Genome GCA_000953535.1 (Bacteroidota); 18 of 23 orthologous groups present.

- AroGA, 3-deoxy-D-arabino-heptulosonate 7-phosphate (DAHP) synthase (COG2876; EC 2.5.1.54): ING2E5B_2056 (CEA16785.1, 362 aa)
  D-erythrose 4-phosphate + phosphoenolpyruvate + H2O = 7-phospho-2-dehydro-3-deoxy-D-arabino-heptonate + phosphate
- AroB, 3-dehydroquinate synthetase (COG0337; EC 4.2.3.4): ING2E5B_1740 (CEA16486.1, 351 aa)
  7-phospho-2-dehydro-3-deoxy-D-arabino-heptonate = 3-dehydroquinate + phosphate
- AroQ, 3-dehydroquinate dehydratase (COG0757; EC 4.2.1.10): ING2E5B_0259 (CEA15029.1, 142 aa)
  3-dehydroquinate = 3-dehydroshikimate + H2O
- AroE, Shikimate 5-dehydrogenase (COG0169; EC 1.1.1.25): ING2E5B_1949 (CEA16686.1, 255 aa)
  shikimate + NADP(+) = 3-dehydroshikimate + NADPH + H(+)
- AroK, Shikimate kinase (COG0703; EC 2.7.1.71): ING2E5B_0359 (CEA15128.1, 174 aa)
  shikimate + ATP = 3-phosphoshikimate + ADP + H(+)
- AroA, 5-enolpyruvylshikimate-3-phosphate synthase (COG0128; EC 2.5.1.19): ING2E5B_2126 (CEA16854.1, 410 aa)
  3-phosphoshikimate + phosphoenolpyruvate = 5-O-(1-carboxyvinyl)-3-phosphoshikimate + phosphate
- AroC, Chorismate synthase (COG0082; EC 4.2.3.5): ING2E5B_1279 (CEA16029.1, 358 aa)
  5-O-(1-carboxyvinyl)-3-phosphoshikimate = chorismate + phosphate
- PheA, Chorismate mutase (COG1605; EC 5.4.99.5): ING2E5B_2056 (CEA16785.1, 362 aa)
  chorismate = prephenate
- PheA2, Prephenate dehydratase (COG0077; EC 4.2.1.51): ING2E5B_2058 (CEA16787.1, 284 aa)
  prephenate + H(+) = 3-phenylpyruvate + CO2 + H2O
- TyrA, Prephenate dehydrogenase (COG0287; EC 1.3.1.12): ING2E5B_2055 (CEA16784.1, 257 aa)
  prephenate + NAD(+) = 3-(4-hydroxyphenyl)pyruvate + CO2 + NADH
- TrpE, Anthranilate/para-aminobenzoate synthases component I (COG0147): ING2E5B_0722 (CEA15489.1, 316 aa), ING2E5B_2138 (CEA16866.1, 468 aa)
- PabA, Anthranilate/para-aminobenzoate synthase component II (glutamine amidotransferase) (COG0512): ING2E5B_2137 (CEA16865.1, 191 aa)
- TrpD, Anthranilate phosphoribosyltransferase glycosyltransferase domain (COG0547; EC 2.4.2.18): ING2E5B_2136 (CEA16864.1, 331 aa)
  N-(5-phospho-beta-D-ribosyl)anthranilate + diphosphate = 5-phospho-alpha-D-ribose 1-diphosphate + anthranilate
- TrpF, Phosphoribosylanthranilate isomerase (COG0135; EC 5.3.1.24): ING2E5B_2134 (CEA16862.1, 203 aa)
  N-(5-phospho-beta-D-ribosyl)anthranilate = 1-(2-carboxyphenylamino)-1-deoxy-D-ribulose 5-phosphate
- TrpC, Indole-3-glycerol phosphate synthase (COG0134; EC 4.1.1.48): ING2E5B_2135 (CEA16863.1, 264 aa)
  1-(2-carboxyphenylamino)-1-deoxy-D-ribulose 5-phosphate + H(+) = (1S,2R)-1-C-(indol-3-yl)glycerol 3-phosphate + CO2 + H2O
- TrpA, Tryptophan synthase alpha chain (COG0159; EC 4.2.1.20): ING2E5B_2133 (CEA16861.1, 258 aa)
  (1S,2R)-1-C-(indol-3-yl)glycerol 3-phosphate + L-serine = D-glyceraldehyde 3-phosphate + L-tryptophan + H2O
- TrpB, Tryptophan synthase beta chain (COG0133; EC 4.2.1.20): ING2E5B_2139 (CEA16867.1, 395 aa)
  (1S,2R)-1-C-(indol-3-yl)glycerol 3-phosphate + L-serine = D-glyceraldehyde 3-phosphate + L-tryptophan + H2O
- TrpB2, Predicted alternative tryptophan synthase beta-subunit (paralog of TrpB) (COG1350; EC 4.2.1.20): ING2E5B_0786 (CEA15552.1, 450 aa)
  (1S,2R)-1-C-(indol-3-yl)glycerol 3-phosphate + L-serine = D-glyceraldehyde 3-phosphate + L-tryptophan + H2O
Not found in this genome: AroG1 (COG0722), AroG2 (COG3200), AroD (COG0710), AroK2 (COG1685), AroH (COG4401)
